Organism: Rhodoblastus acidophilus. Proteins placed by automatic annotation (unreviewed entries).

Sub-pathway: AMP from ADP
Step 1 of 1: adenylate kinase (EC 2.7.4.3). Genes: adk (SAMN06265338_104310, A0A212RIS8)
  AMP + ATP = 2 ADP [RHEA:12973]

Sub-pathway: AMP from adenine
Step 1 of 1: adenine phosphoribosyltransferase (EC 2.4.2.7). Genes: apt (SAMN06265338_10264, A0A212QYA8)
  AMP + diphosphate = 5-phospho-alpha-D-ribose 1-diphosphate + adenine [RHEA:16609]

Pathway: AMP biosynthesis via salvage pathway (purine metabolism) in Rhodoblastus acidophilus.
